Organism: Pseudooceanicola pacificus. Proteins placed by automatic annotation (unreviewed entries).

Sub-pathway: D-ribulose 5-phosphate from D-glucose 6-phosphate (oxidative stage)
Step 1 of 3: glucose-6-phosphate dehydrogenase (NADP(+)) (EC 1.1.1.49); glucose-6-phosphate dehydrogenase [NAD(P)(+)] (EC 1.1.1.363). Genes: zwf (GLS40_04045, A0A844W9H7)
  D-glucose 6-phosphate + NADP(+) = 6-phospho-D-glucono-1,5-lactone + NADPH + H(+) [RHEA:15841]
Step 2 of 3: 6-phosphogluconolactonase (EC 3.1.1.31). Genes: pgl (GLS40_04055, A0A844WCE3)
  6-phospho-D-glucono-1,5-lactone + H2O = 6-phospho-D-gluconate + H(+) [RHEA:12556]

Pathway: pentose phosphate pathway (carbohydrate degradation) in Pseudooceanicola pacificus.
